UDP-alpha-D-glucuronate biosynthesis in Pontixanthobacter luteolus

Class: Nucleotide-sugar biosynthesis. Proteins placed by automatic annotation (unreviewed entries).

Sub-pathway: UDP-alpha-D-glucuronate from UDP-alpha-D-glucose
Step 1 of 1: UDP-glucose 6-dehydrogenase (EC 1.1.1.22). Genes: GRI43_07850 (A0A6I4V4U0)
  UDP-alpha-D-glucose + 2 NAD(+) + H2O = UDP-alpha-D-glucuronate + 2 NADH + 3 H(+) [RHEA:23596]
